D-ribose degradation in Glomus cerebriforme

Class: Carbohydrate metabolism. Proteins placed by automatic annotation (unreviewed entries).

Sub-pathway: D-ribose 5-phosphate from beta-D-ribopyranose
Step 2 of 2: ribokinase (EC 2.7.1.15). Genes: C1645_700734 (A0A397S9N9)
  D-ribose + ATP = D-ribose 5-phosphate + ADP + H(+) [RHEA:13697]
